Organism: Candidatus Galacturonatibacter soehngenii. Proteins placed by automatic annotation (unreviewed entries).

Member: purine-nucleoside phosphorylase (EC 2.4.2.1). Genes: F7O84_05840 (A0A7V7UHE6)
  a purine 2'-deoxy-D-ribonucleoside + phosphate = a purine nucleobase + 2-deoxy-alpha-D-ribose 1-phosphate [RHEA:36431]

Pathway: purine nucleoside salvage (purine metabolism) in Candidatus Galacturonatibacter soehngenii.
